23S rRNA modification in Caminibacter mediatlanticus TB-2

Genome GCF_005843985.1 (Campylobacterota); 5 of 12 orthologous groups present.

- RlmH, 23S rRNA pseudoU1915 N3-methylase RlmH (COG1576; EC 2.1.1.177): FE773_RS01030 (WP_138322798.1, 143 aa)
  pseudouridine(1915) in 23S rRNA + S-adenosyl-L-methionine = N(3)-methylpseudouridine(1915) in 23S rRNA + S-adenosyl-L-homocysteine + H(+)
- RlmK, 23S rRNA G2069 N7-methylase RlmK or C1962 C5-methylase RlmI (COG1092; EC 2.1.1.264): FE773_RS04395 (WP_138323230.1, 287 aa), FE773_RS07050 (WP_138323621.1, 377 aa)
  guanosine(2069) in 23S rRNA + S-adenosyl-L-methionine = N(2)-methylguanosine(2069) in 23S rRNA + S-adenosyl-L-homocysteine + H(+)
- RlmN, 23S rRNA A2503 and tRNA A37 adenine C2-methylase RlmN (COG0820; EC 2.1.1.192): FE773_RS01220 (WP_138322827.1, 355 aa)
  (1) adenosine(2503) in 23S rRNA + 2 reduced [2Fe-2S]-[ferredoxin] + 2 S-adenosyl-L-methionine = 2-methyladenosine(2503) in 23S rRNA + 5'-deoxyadenosine + L-methionine + 2 oxidized [2Fe-2S]-[ferredoxin] + S-adenosyl-L-homocysteine. (2) adenosine(37) in tRNA + 2 reduced [2Fe-2S]-[ferredoxin] + 2 S-adenosyl-L-methionine = 2-methyladenosine(37) in tRNA + 5'-deoxyadenosine + L-methionine + 2 oxidized [2Fe-2S]-[ferredoxin] + S-adenosyl-L-homocysteine
- RlhA, 23S rRNA C2501 and tRNA U34 5'-hydroxylation protein RlhA/YrrN/YrrO (COG0826): FE773_RS02715 (WP_138323017.1, 433 aa)
- RluA, 23S rRNA- or tRNA-specific pseudouridine synthase RluA (COG0564; EC 5.4.99.28;EC 5.4.99.29): FE773_RS00785 (WP_138322759.1, 293 aa), FE773_RS07910 (WP_138323736.1, 308 aa), FE773_RS08275 (WP_138323775.1, 252 aa)
  uridine(32) in tRNA = pseudouridine(32) in tRNA; uridine(746) in 23S rRNA = pseudouridine(746) in 23S rRNA
Not found in this genome: RlmE (COG0293), RlmF (COG3129), RlmJ (COG2961), RlmL (COG0116), RlmM (COG2933), MrnC (COG1939), YhaM (COG3481)
